Organism: Streptomyces genisteinicus. Proteins placed by automatic annotation (unreviewed entries).

Sub-pathway: glycine from L-threonine
Step 1 of 2: L-threonine 3-dehydrogenase (EC 1.1.1.103). Genes: tdh (IAG43_31320, A0A7H0I2E6)
  L-threonine + NAD(+) = (2S)-2-amino-3-oxobutanoate + NADH + H(+) [RHEA:13161]
Step 2 of 2: glycine C-acetyltransferase (EC 2.3.1.29). Genes: kbl (IAG43_31325, A0A7H0I2E7)
  glycine + acetyl-CoA = (2S)-2-amino-3-oxobutanoate + CoA [RHEA:20736]

Pathway: L-threonine degradation via oxydo-reductase pathway (amino-acid degradation) in Streptomyces genisteinicus.
